RNA biosynthesis > organelle machinery > transcriptional regulation
Vaccinium macrocarpon, MapMan bin assignment (PLAZA 5.0)

Identifier: 15.6.2
Parent bin: RNA biosynthesis > organelle machinery
Child terms with annotated genes: RNA biosynthesis > organelle machinery > transcriptional regulation > basal transcription factor (Sigma) (5); RNA biosynthesis > organelle machinery > transcriptional regulation > transcription factor (mTERF) (40)

RNA biosynthesis > organelle machinery > transcriptional regulation > basal transcription factor (Sigma) (5):
vmacro05270, vmacro06358, vmacro06574, vmacro07418, vmacro13600

RNA biosynthesis > organelle machinery > transcriptional regulation > transcription factor (mTERF) (40):
- vmacro03490
- vmacro02103
- vmacro08117
- vmacro12919
- vmacro17002
- vmacro12920
- vmacro15247
- vmacro22959
- vmacro08115
- vmacro11560
- vmacro09111
- vmacro20110
- vmacro03489
- vmacro15248
- vmacro08114
- vmacro08118
- vmacro18327
- vmacro19244
- vmacro16667
- vmacro08120
- vmacro18734
- vmacro11698
- vmacro02490
- vmacro12917
- vmacro17159
- vmacro08113
- vmacro02491
- vmacro21240
- vmacro07463
- vmacro04883
- vmacro08121
- vmacro08122
- vmacro18326
- vmacro15427
- vmacro17000
- vmacro12918
- vmacro10157
- vmacro17816
- vmacro15246
- vmacro02492
